Chorismate biosynthesis in Thermotomaculum hydrothermale

Class: Metabolic intermediate biosynthesis. Proteins placed by automatic annotation (unreviewed entries).

Sub-pathway: chorismate from D-erythrose 4-phosphate and phosphoenolpyruvate
Step 3 of 7: 3-dehydroquinate dehydratase (EC 4.2.1.10). Genes: aroD (TTHT_0745, A0A7R6PEM8)
  3-dehydroquinate = 3-dehydroshikimate + H2O [RHEA:21096]
Step 4 of 7: shikimate dehydrogenase (NADP(+)) (EC 1.1.1.25); shikimate kinase (EC 2.7.1.71). Genes: aroE-aroK (TTHT_0746, A0A7R6PX75)
  shikimate + NADP(+) = 3-dehydroshikimate + NADPH + H(+) [RHEA:17737]
  shikimate + ATP = 3-phosphoshikimate + ADP + H(+) [RHEA:13121]
Step 6 of 7: 3-phosphoshikimate 1-carboxyvinyltransferase (EC 2.5.1.19). Genes: aroA (TTHT_1661, A0A7R6PPX3)
  3-phosphoshikimate + phosphoenolpyruvate = 5-O-(1-carboxyvinyl)-3-phosphoshikimate + phosphate [RHEA:21256]
Step 7 of 7: chorismate synthase (EC 4.2.3.5). Genes: aroC (TTHT_0978, A0A7R6PH66)
  5-O-(1-carboxyvinyl)-3-phosphoshikimate = chorismate + phosphate [RHEA:21020]
